Organism: Buceros rhinoceros silvestris. Proteins placed by automatic annotation (unreviewed entries).

Sub-pathway: L-asparagine from L-aspartate (L-Gln route)
Step 1 of 1: asparagine synthase (glutamine-hydrolyzing) (EC 6.3.5.4). Genes: N320_03867 (A0A091HC44)
  L-aspartate + L-glutamine + ATP + H2O = L-asparagine + L-glutamate + AMP + diphosphate + H(+) [RHEA:12228]

Pathway: L-asparagine biosynthesis (amino-acid biosynthesis) in Buceros rhinoceros silvestris.
